Organism: Secundilactobacillus silagei JCM 19001. Proteins placed by automatic annotation (unreviewed entries).

Sub-pathway: D-fructose 6-phosphate from N-acetylneuraminate
Step 5 of 5: glucosamine-6-phosphate deaminase (EC 3.5.99.6). Genes: nagB (IWT126_01008, A0A1Z5IGU2)
  alpha-D-glucosamine 6-phosphate + H2O = beta-D-fructose 6-phosphate + NH4(+) [RHEA:12172]

Pathway: N-acetylneuraminate degradation (amino-sugar metabolism) in Secundilactobacillus silagei JCM 19001.
